EMBL GEMs Thermovenabulum gondwanense R270: Transport, Outer Membrane Porin
Organism: Thermovenabulum gondwanense R270
60 reactions and 2 genes.
The model file names no subsystems; reactions are grouped by the subsystem or pathway that their identifiers have in BiGG, VMH, KEGG or MetaCyc, so a group may be only a fragment of its pathway.

- 3 Hydroxyphenylacetic acid [extracellular space] <-> 3 Hydroxyphenylacetic acid [periplasm]. 3 hydroxyphenylacetic acid transport via diffusion extracellular to periplasm, encoded by WP_068748275.1.
- L-alanine-D-glutamate-meso-2,6-diaminoheptanedioate [extracellular space] <-> L-alanine-D-glutamate-meso-2,6-diaminoheptanedioate [periplasm]. LalaDgluMdap (tripeptide) transport via diffusion (extracellular to periplasm), no gene assigned.
- L-alanine-D-glutamate-meso-2,6-diaminoheptanedioate-D-alanine [extracellular space] <-> L-alanine-D-glutamate-meso-2,6-diaminoheptanedioate-D-alanine [periplasm]. LalaDgluMdapDala (pentapeptide) transport via diffusion (extracellular to periplasm), no gene assigned.
- N-Acetyl-D-glucosamine [extracellular space] <-> N-Acetyl-D-glucosamine [periplasm]. N-Acetyl-D-glucosamine transport via diffusion (extracellular to periplasm), no gene assigned.
- Acetate [extracellular space] <-> Acetate [periplasm]. Acetate transport via diffusion (extracellular to periplasm), encoded by WP_068749107.1.
- Adenine [extracellular space] <-> Adenine [periplasm]. Adenine transport via diffusion (extracellular to periplasm), no gene assigned.
- N-Acetyl-D-glucosamine(anhydrous)N-Acetylmuramic acid [extracellular space] <-> N-Acetyl-D-glucosamine(anhydrous)N-Acetylmuramic acid [periplasm]. GlcNAc-anhMurNAc transport via diffusion (extracellular to periplasm), no gene assigned.
- L-Aspartate [extracellular space] <-> L-Aspartate [periplasm]. L-aspartate transport via diffusion (extracellular to periplasm), no gene assigned.
- Butyrate (n-C4:0) [extracellular space] <-> Butyrate (n-C4:0) [periplasm]. Butyrate transport via diffusion (extracellular to periplasm), encoded by WP_068749107.1.
- Calcium [extracellular space] <-> Calcium [periplasm]. Calcium (Ca+2) transport via diffusion (extracellular to periplasm) (EC 3.6.3.8), encoded by WP_068749107.1.
- Cadmium [extracellular space] <-> Cadmium [periplasm]. Cadmium (Cd+2) transport via diffusion (extracellular to periplasm), encoded by WP_068749107.1.
- Chloride [extracellular space] <-> Chloride [periplasm]. Chloride (Cl-1) transport via diffusion (extracellular to periplasm), encoded by WP_068749107.1.
- CO2 [extracellular space] <-> CO2 [periplasm]. CO2 transport via diffusion (extracellular to periplasm), encoded by WP_068749107.1.
- Co2+ [extracellular space] <-> Co2+ [periplasm]. Cobalt (Co+2) transport via diffusion (extracellular to periplasm), encoded by WP_068749107.1.
- Cytosine [extracellular space] <-> Cytosine [periplasm]. Cytosine transport via diffusion (extracellular to periplasm), no gene assigned.
- Cu2+ [extracellular space] <-> Cu2+ [periplasm]. Copper (Cu+2) transport via diffusion (extracellular to periplasm), encoded by WP_068749107.1.
- 2-Dehydro-3-deoxy-D-gluconate [extracellular space] <-> 2-Dehydro-3-deoxy-D-gluconate [periplasm]. 2-dehydro-3-deoxy-D-gluconate transport via diffusion (extracellular to periplasm), no gene assigned.
- Ethanol [extracellular space] <-> Ethanol [periplasm]. Ethanol transport via diffusion (extracellular to periplasm), encoded by WP_068749107.1.
- Fe2+ [extracellular space] <-> Fe2+ [periplasm]. Iron (II) transport via diffusion (extracellular to periplasm), encoded by WP_068749107.1.
- Fe3+ [extracellular space] <-> Fe3+ [periplasm]. Iron (III) transport via diffusion (extracellular to periplasm), encoded by WP_068749107.1.
- Formate [extracellular space] <-> Formate [periplasm]. Formate transport via diffusion (extracellular to periplasm), encoded by WP_068749107.1.
- Fumarate [extracellular space] <-> Fumarate [periplasm]. Fumarate transport via diffusion (extracellular to periplasm), no gene assigned.
- Sn-Glycero-3-phosphoethanolamine [extracellular space] <-> Sn-Glycero-3-phosphoethanolamine [periplasm]. Glycero-3-phosphoethanolamine transport via diffusion (extracellular to periplasm), no gene assigned.
- D-Galacturonate [extracellular space] <-> D-Galacturonate [periplasm]. D-galacturonate transport via diffusion (extracellular to periplasm), encoded by WP_068749107.1.
- D-Glucose [extracellular space] <-> D-Glucose [periplasm]. Glucose transport via diffusion (extracellular to periplasm), no gene assigned.
- D-Glucuronate [extracellular space] <-> D-Glucuronate [periplasm]. D-glucuronat transport via diffusion (extracellular to periplasm), encoded by WP_068749107.1.
- Glycerol [extracellular space] <-> Glycerol [periplasm]. Glycerol transport via diffusion (extracellular to periplasm), encoded by WP_068749107.1.
- H2O [extracellular space] <-> H2O [periplasm]. H2O transport via diffusion (extracellular to periplasm), encoded by WP_068749107.1 (can also be spontaneous).
- Hydrogen sulfide [extracellular space] <-> Hydrogen sulfide [periplasm]. H2s transport via diffusion (extracellular to periplasm), no gene assigned.
- H2 [extracellular space] <-> H2 [periplasm]. Hydrogen transport via diffusion (extracellular to periplasm), encoded by WP_068749107.1.
- 3-hydroxycinnamic acid [extracellular space] <-> 3-hydroxycinnamic acid [periplasm]. 3-hydroxycinnamic acid transport via diffusion (extracellular to periplasm), no gene assigned.
- H+ [extracellular space] <-> H+ [periplasm]. Proton transport via diffusion (extracellular to periplasm), encoded by WP_068749107.1.
- Hypoxanthine [extracellular space] <-> Hypoxanthine [periplasm]. Hypoxanthine transport via diffusion (extracellular to periplasm), encoded by WP_068749107.1.
- L-Isoleucine [extracellular space] <-> L-Isoleucine [periplasm]. L-isoleucine transport via diffusion (extracellular to periplasm), encoded by WP_068749107.1.
- L-Leucine [extracellular space] <-> L-Leucine [periplasm]. L-leucine transport via diffusion (extracellular to periplasm), encoded by WP_068749107.1.
- Melibiose [extracellular space] <-> Melibiose [periplasm]. Melibiose transport via diffusion (extracellular to periplasm), no gene assigned.
- Methanol [extracellular space] <-> Methanol [periplasm]. Methanol transport via diffusion (extracellular to periplasm), encoded by WP_068749107.1.
- Magnesium [extracellular space] <-> Magnesium [periplasm]. Magnesium (Mg+2) transport via diffusion (extracellular to periplasm), encoded by WP_068749107.1.
- Mn2+ [extracellular space] <-> Mn2+ [periplasm]. Manganese (Mn+2) transport via diffusion (extracellular to periplasm), encoded by WP_068749107.1.
- Molybdate [extracellular space] <-> Molybdate [periplasm]. Molybdate transport via diffusion (extracellular to periplasm), encoded by WP_068749107.1.
- Sodium [extracellular space] <-> Sodium [periplasm]. Sodium transport via diffusion (extracellular to periplasm), encoded by WP_068749107.1.
- Ammonium [extracellular space] <-> Ammonium [periplasm]. Ammonia transport via diffusion (extracellular to periplasm), encoded by WP_068749107.1 (can also be spontaneous).
- Nickel [extracellular space] <-> Nickel [periplasm]. Nickel transport via diffusion (extracellular to periplasm), encoded by WP_068749107.1.
- Nitrite [extracellular space] <-> Nitrite [periplasm]. Nitrite transport via diffusion (extracellular to periplasm), encoded by WP_068749107.1.
- Nitrate [extracellular space] <-> Nitrate [periplasm]. Nitrate transport via diffusion (extracellular to periplasm), encoded by WP_068749107.1.
- Phosphate [extracellular space] <-> Phosphate [periplasm]. Phosphate transport via diffusion (extracellular to periplasm), encoded by WP_068749107.1.
- (R)-Pantothenate [extracellular space] <-> (R)-Pantothenate [periplasm]. Pantothenate transport via diffusion (extracellular to periplasm), no gene assigned.
- Propionate (n-C3:0) [extracellular space] <-> Propionate (n-C3:0) [periplasm]. Propionate transport via diffusion, encoded by WP_068749107.1.
- L-Proline [extracellular space] <-> L-Proline [periplasm]. L-proline transport via diffusion (extracellular to periplasm), no gene assigned.
- Pyruvate [extracellular space] <-> Pyruvate [periplasm]. Pyruvate transport via diffusion (extracellular to periplasm), encoded by WP_068749107.1.
- Raffinose [extracellular space] <-> Raffinose [periplasm]. Raffinose transport transport via diffusion extracellular to periplasm, encoded by WP_068748275.1.
- D-Ribose [extracellular space] <-> D-Ribose [periplasm]. Ribose transport via diffusion (extracellular to periplasm), no gene assigned.
- L-Serine [extracellular space] <-> L-Serine [periplasm]. L-serine transport via diffusion (extracellular to periplasm), no gene assigned.
- Sulfite [extracellular space] <-> Sulfite [periplasm]. Sulfite transport via diffusion (extracellular to periplasm), encoded by WP_068749107.1.
- Sulfate [extracellular space] <-> Sulfate [periplasm]. Sulfate transport via diffusion (extracellular to periplasm), encoded by WP_068749107.1.
- Succinate [extracellular space] <-> Succinate [periplasm]. Succinate transport via diffusion (extracellular to periplasm), no gene assigned.
- L-Threonine [extracellular space] <-> L-Threonine [periplasm]. L-threonine transport via diffusion (extracellular to periplasm), no gene assigned.
- L-Valine [extracellular space] <-> L-Valine [periplasm]. L-valine transport via diffusion (extracellular to periplasm), encoded by WP_068749107.1.
- L-Xylulose [extracellular space] <-> L-Xylulose [periplasm]. L-xylulose transport via diffusion (extracellular to periplasm), no gene assigned.
- Zinc [extracellular space] <-> Zinc [periplasm]. Zinc (Zn+2) transport via diffusion (extracellular to periplasm), encoded by WP_068749107.1.